A KEGG organism pathway
Organism: Penaeus chinensis (fleshy prawn) (Eukaryotes > Animals > other Arthropods > Crustaceans)
Derived from the reference map by orthology, which does not show that the pathway is active here.

[Reaction sequence 1]
(1) Dolichyl phosphate D-mannose + [Protein]-L-serine => (Man)1 (Ser/Thr)1. Dolichyl phosphate D-mannose + [Protein]-L-serine <=> Dolichyl phosphate + G13027 (R07620, EC 2.4.1.109). Catalysed by dolichyl-phosphate-mannose-protein mannosyltransferase: 125025963, 125027423, rt (125032932), twisted (125039544).
(2) (Man)1 (Ser/Thr)1 => (GlcNAc)1 (Man)1 (Ser/Thr)1. UDP-N-acetyl-D-glucosamine + G13027 <=> UDP + G13087 (R11407, EC 2.4.1.312). Catalysed by protein O-mannose beta-1,4-N-acetylglucosaminyltransferase: 125041915.
(3) (GlcNAc)1 (Man)1 (Ser/Thr)1 => O-mannose core M3. G13087 + UDP-N-acetyl-D-galactosamine <=> O-mannose core M3 + UDP (R12292, EC 2.4.1.313). Catalysed by beta-1,3-N-acetylgalactosaminyltransferase 2: 125025680.
(4) O-mannose core M3 => Phospho-core M3. O-mannose core M3 + ATP <=> Phospho-core M3 + ADP (R12293, EC 2.7.1.183). Catalysed by glycoprotein-mannosyl O6-kinase: 125026273.
(5) New starting compound: CTP + D-Ribitol 5-phosphate => CDP-ribitol. CTP + D-Ribitol 5-phosphate <=> Diphosphate + CDP-ribitol (R02921, EC 2.7.7.40). Catalysed by D-ribitol-5-phosphate cytidylyltransferase: 125047505.
(6) CDP-ribitol + Phospho-core M3 => (GalNAc)1 (GlcNAc)1 (Man)1 (Rib-ol)1 (P)2 (Ser/Thr)1. Phospho-core M3 + CDP-ribitol <=> G13093 + CMP (R12294, EC 2.7.8.-). Catalysed by fukutin: 125039955.
(7) (GalNAc)1 (GlcNAc)1 (Man)1 (Rib-ol)1 (P)2 (Ser/Thr)1 => (GalNAc)1 (GlcNAc)1 (Man)1 (Rib-ol)2 (P)3 (Ser/Thr)1. G13093 + CDP-ribitol <=> G13094 + CMP (R12295, EC 2.7.8.-). Catalysed by fukutin-related protein: 125032774.
(8) (GalNAc)1 (GlcNAc)1 (Man)1 (Rib-ol)2 (P)3 (Ser/Thr)1 => (GalNAc)1 (GlcNAc)1 (Man)1 (Rib-ol)2 (Xyl)1 (P)3 (Ser/Thr)1. UDP-D-xylose + G13094 <=> UDP + G13095 (R12244, EC 2.4.2.61). Catalysed by alpha-dystroglycan beta1,4-xylosyltransferase: 125044686.
(9) (GalNAc)1 (GlcNAc)1 (Man)1 (Rib-ol)2 (Xyl)1 (P)3 (Ser/Thr)1 => (GalNAc)1 (GlcA)1 (GlcNAc)1 (Man)1 (Rib-ol)2 (Xyl)1 (P)3 (Ser/Thr)1. G13095 + UDP-D-glucuronate <=> G13096 + UDP (R12296, EC 2.4.1.-). Catalysed by beta-1,4-glucuronyltransferase 1: 125032097, 125032719, 125032722, 125032723, 125033345.
(10) (GalNAc)1 (GlcA)1 (GlcNAc)1 (Man)1 (Rib-ol)2 (Xyl)1 (P)3 (Ser/Thr)1 => (GalNAc)1 (GlcA)1 (GlcNAc)1 (Man)1 (Rib-ol)2 (Xyl)2 (P)3 (Ser/Thr)1. G13096 + UDP-D-xylose <=> G13097 + UDP (R12297, EC 2.4.2.-). Catalysed by glycosyltransferase-like protein LARGE: 125045505.
(11) (GalNAc)1 (GlcA)1 (GlcNAc)1 (Man)1 (Rib-ol)2 (Xyl)2 (P)3 (Ser/Thr)1 => (GalNAc)1 (GlcA)2 (GlcNAc)1 (Man)1 (Rib-ol)2 (Xyl)2 (P)3 (Ser/Thr)1. G13097 + UDP-D-glucuronate <=> G13098 + UDP (R12298, EC 2.4.1.-). Catalysed by glycosyltransferase-like protein LARGE: 125045505.

[Further reactions]
* (Man)1 (Ser/Thr)1 => (GlcNAc)1 (Man)1 (Ser/Thr)1. UDP-N-acetyl-D-glucosamine + G13027 <=> UDP + G13026 (R07619, EC 2.4.1.-). Catalysed by beta-1,2-N-acetylglucosaminyltransferase: 125036049.

[Other genes on the map]
* 125033909: beta-1,4-N-acetylgalactosaminyltransferase bre-4-like [K07968; EC 2.4.1.90, 2.4.1.38, 2.4.1.-]
* 125034193: beta-1,4-N-acetylgalactosaminyltransferase bre-4-like isoform X1 [K07968; EC 2.4.1.90, 2.4.1.38, 2.4.1.-]
* 125047668: beta-1,4-N-acetylgalactosaminyltransferase bre-4-like [K07968; EC 2.4.1.90, 2.4.1.38, 2.4.1.-]
* 125038765: galactosylgalactosylxylosylprotein 3-beta-glucuronosyltransferase S-like [K10157; EC 2.4.1.135]

The pathway described above: Mannose type O-glycan biosynthesis - Penaeus chinensis (fleshy prawn)
KEGG pathway pchn00515
Class: Metabolism > Glycan biosynthesis and metabolism

[Modules complete in this genome]
* O-glycan biosynthesis, mannose type (core M3) (M00872)
